EMBL GEMs Sphingobium czechense LL01: Reactions with no subsystem
Organism: Sphingobium czechense LL01
16 reactions and 10 genes.

1. Arsenate reductase (thioredoxin), EC 1.20.4.4
   Arsenate + Reduced thioredoxin => Arsenite + H2O + Oxidized thioredoxin  (cytosol)

2. 3 hydroxyacyl CoA dehydratase  3 hydroxydodecanoyl CoA
   (S)-3-Hydroxydodecanoyl-CoA <=> H2O + Trans Dodec 2 enoyl CoA  (cytosol)
   Genes: WP_066601424.1 or WP_066608791.1

3. Glutaredoxin reductase, EC 1.8.4.2
   Glutaredoxin (oxidized) + 2 Reduced glutathione => Glutaredoxin (reduced) + Oxidized glutathione  (cytosol)
   Genes: WP_066604234.1 or WP_066604514.1

4. SCYSSL
   2 Reduced glutathione + S-Sulfo-L-cysteine <=> L-Cysteine + Oxidized glutathione + H+ + Sulfite  (cytosol)

5. Cysteine lyase (nadph)
   L-Cysteine + H+ + NADPH => L-Alanine + Hydrogen sulfide + NADP+  (cytosol)
   Genes: WP_066601716.1

6. Biomass reaction
   0.000215957 10-Formyltetrahydrofolate + 0.497466 L-Alanine + 0.000215957 S-Adenosyl-L-methionine + 0.286451 L-Arginine + 0.233442 L-Asparagine + 0.233442 L-Aspartate + 52.4155 ATP + 0.00504062 Calcium + 0.00504062 Chloride + 0.000557809 CoA + 9.68419e-05 Co2+ + 0.129292 CTP + 0.000686609 Cu2+ + 0.0886878 L-Cysteine + 0.0253397 DATP + 0.0261638 DCTP + 0.0261638 DGTP + 0.0253397 DTTP + 0.000215957 FAD + 0.00650293 Fe2+ + 0.00756142 Fe3+ + 0.254849 L-Glutamine + 0.254849 L-Glutamate + 0.59329 Glycine + 0.208303 GTP + 47.0666 H2O + 0.0917461 L-Histidine + 0.281354 L-Isoleucine + 0.189029 Potassium + 0.436303 L-Leucine + 0.332324 L-Lysine + 0.148832 L-Methionine + 0.00840103 Magnesium + 0.000215957 5,10-Methylenetetrahydrofolate + 0.000669178 Mn2+ + 9.68419e-05 Menaquinol 8 + 0.00177318 NAD+ + 0.000432883 NADP+ + 0.179414 L-Phenylalanine + 0.214074 L-Proline + 0.000215957 Pyridoxal 5'-phosphate + 0.000215957 Riboflavin + 0.208977 L-Serine + 0.004201 Sulfate + 0.000215957 5,6,7,8-Tetrahydrofolate + 0.000215957 Thiamine diphosphate + 0.245675 L-Threonine + 0.0550478 L-Tryptophan + 0.133541 L-Tyrosine + 0.0968419 Undecaprenyl-diphospho-N-acetylmuramoyl-(N-acetylglucosamine)-L-ala-D-glu-meso-2,6-diaminopimeloyl-D-ala-D-ala + 0.139553 UTP + 0.409798 L-Valine + 0.000330231 Zinc => 52.2462 ADP + 52.2462 H+ + 52.242 Phosphate + 0.749462 Diphosphate  (cytosol)

7. 3 hydroxyacyl CoA dehydrogenase  acetoacetyl CoA
   Acetoacetyl-CoA + H+ + NADH <=> NAD+ + S 3 Hydroxybutyryl CoA  (cytosol)
   Genes: WP_066607010.1

8. 3 hydroxyacyl CoA dehydratase  3 hydroxybutanoyl CoA
   S 3 Hydroxybutyryl CoA <=> Crotonoyl-CoA + H2O  (cytosol)
   Genes: WP_066601424.1 or WP_066608791.1

9. IMP cyclohydrolase, EC 3.5.4.10
   5-Formamido-1-(5-phospho-D-ribosyl)imidazole-4-carboxamide => H2O + IMP  (cytosol)
   Genes: WP_066606929.1

10. 3-ketoacyl-CoA thiolase, EC 2.3.1.9
   3-Oxohexanoyl-CoA + CoA => Acetyl-CoA + Butanoyl-CoA  (cytosol)
   Genes: WP_066608039.1 or WP_066608528.1

11. 3-ketoacyl-CoA thiolase, EC 2.3.1.9
   3-Oxooctanoyl-CoA + CoA => Acetyl-CoA + Hexanoyl-CoA (n-C6:0CoA)  (cytosol)
   Genes: WP_066608528.1

12. 3-ketoacyl-CoA thiolase, EC 2.3.1.9
   3-Oxodecanoyl-CoA + CoA => Acetyl-CoA + Octanoyl-CoA (n-C8:0CoA)  (cytosol)
   Genes: WP_066608528.1

13. 3-ketoacyl-CoA thiolase, EC 2.3.1.9
   3-Oxododecanoyl-CoA + CoA => Acetyl-CoA + Decanoyl-CoA (n-C10:0CoA)  (cytosol)
   Genes: WP_066608528.1

14. 3-ketoacyl-CoA thiolase, EC 2.3.1.9
   3-Oxotetradecanoyl-CoA + CoA => Acetyl-CoA + Dodecanoyl-CoA (n-C12:0CoA)  (cytosol)
   Genes: WP_066608528.1

15. 3-ketoacyl-CoA thiolase, EC 2.3.1.9
   3-Oxohexadecanoyl-CoA + CoA => Acetyl-CoA + Tetradecanoyl-CoA (n-C14:0CoA)  (cytosol)
   Genes: WP_066608528.1

16. Phosphoglycerate kinase
   3-Phospho-D-glyceroyl phosphate + ADP <=> 3-Phospho-D-glycerate + ATP  (cytosol)
   Genes: WP_066605300.1

Genes: WP_066601716.1, WP_066601424.1, WP_066608791.1, WP_066604234.1, WP_066604514.1, WP_066607010.1, WP_066606929.1, WP_066608039.1, WP_066608528.1, WP_066605300.1